Carbohydrate-active enzymes of one genome, by CAZy family (JGI protein ids).
Glycoside Hydrolases (GH) in 103 proteins; GlycosylTransferases (GT) in 77 proteins; Polysaccharide Lyases (PL) in 4 proteins; Carbohydrate Esterases (CE) in 19 proteins; Auxiliary Activitys (AA) in 33 proteins; Carbohydrate-Binding Modules (CBM) in 14 proteins

GH2
  4105235
GH3
  4146005
  991830
  4146035
GH5
  4094801
  1003524
  997784
  13656
  4121365
  16241
  995028
  12317
GH9
  4106489
GH13
  4085723
  4234163
  4121526
  1005005
  4154507
GH13+GH133
  995370
GH13+GT5
  4328521
GH15
  4211541
  1001061
GH15+CBM20
  4225185
GH16
  4150274
  4334695
  4089533
  930529
  4188730
  3984041
  802379
  994321
  1004671
  4093004
  13504
  4328243
  1002196
  4170145
  997182
GH17
  4058180
  17273
  4075977
GH18
  4066684
  145783
  878101
  4058300
GH18+CBM5
  4328460
  1004674
GH20
  15864
GH25
  1007516
GH27
  4195313
  4156091
  18500
  4156730
  4156425
  1005915
GH28
  180082
GH29
  1002179
GH30
  4279628
GH31
  4219785
  4236614
  4219823
  995786
  4236651
GH35
  4223762
GH37
  1006754
  1001800
  22216
GH38
  4147299
GH43
  166392
  4361248
GH45
  4057860
GH47
  124606
  4097457
  13615
  128910
GH55
  155594
  4330336
  4011447
GH63
  992809
GH71
  999380
GH72+CBM43
  4087101
GH79
  4082536
  146568
  1001153
  4186842
  939214
  4083173
GH85
  137988
GH89
  4376524
  15931
GH92
  4083900
GH95
  4054706
GH128
  4106861
GH152
  456583
  120607
  13699
GH195
  4085541
GHnc
  996038
  3983319
  999322
GT1
  122954
  4060745
  148202
GT2
  4061191
  4429697
  3986777
  131792
  1006173
  4363807
  960255
  4097811
  4129112
  4425771
  137313
  4086783
  26105
  4356480
  4056904
  4185851
  4227868
  3987535
  4376823
  131864
  4174347
  4202679
  56947
GT3
  4176364
GT4
  14101
  4113800
  954452
  4210340
GT8
  4090531
  997551
GT15
  1008433
  992951
GT20
  4082279
  4184949
  133004
  1007149
GT21
  4092921
GT22
  61355
  128127
  4094894
  12390
GT24
  992350
GT31
  4092001
GT32
  4107720
GT33
  941433
GT35
  4183842
GT39
  4229153
  995247
  4100254
  4250475
GT41
  4082846
GT48
  127746
  992924
GT50
  4116491
GT57
  4210110
  4105995
GT58
  12504
GT59
  148014
GT66
  135537
GT69
  994931
GT76
  143536
GT90
  1003329
  151060
  167484
  2656203
  4206941
  126304
  4205793
  1005537
GTnc
  4054674
  4453937
  121137
  3982175
PL14
  4165529
  995941
PL35
  4092929
PL38
  20833
CE4
  140288
  4168230
  147598
  4357186
  4134314
  4327671
  4185534
  4016983
  4330722
  4354613
  4175496
  4016096
  4013055
  4104934
  4325626
  4511521
  4175138
CE9
  448528
CE16
  785419
AA1
  4427396
  4331044
  4424641
  4358854
  4177555
  120527
  387397
  1008535
  3976242
  386832
  135938
AA2
  4064791
AA3
  4236029
  3921787
  17999
  865045
  998887
  119536
  4075889
  4205864
AA5
  131061
  20197
  15979
  13249
AA6
  1003306
  28999
AA9
  998744
  1007394
  4170982
  126162
AA14
  4174484
  4174520
  4174470
CBM12
  4062503
CBM18+GH16
  12077
CBM21
  4125131
CBM48
  4103101
CBM48+GH13
  4108754
CBM50
  22015
  4098026
CBM50+CBM50
  4099652
  4236050
CBMnc
  4153966

Together, these records describe Pisolithus tinctorius Marx 270 v2.0 (Pisti2).